Nucleotide excision repair - Candidatus Falkowbacteria bacterium NC_groundwater_1683_Pr3_B-0.1um_40_26
KEGG pathway fbn03420
Organism: Candidatus Falkowbacteria bacterium NC_groundwater_1683_Pr3_B-0.1um_40_26 (Prokaryotes > Bacteria > Bacteria incertae sedis > Bacteria candidate phyla)
Projected from a reference pathway through KEGG orthologs, so not all of it need apply to this organism.
Only part of this genome's gene assignments is listed here.
Class: Genetic Information Processing > Replication and repair

Nucleotide excision repair (NER) is a mechanism to recognize and repair bulky DNA damage caused by compounds, environmental carcinogens, and exposure to UV-light. In humans hereditary defects in the NER pathway are linked to at least three diseases: xeroderma pigmentosum (XP), Cockayne syndrome (CS), and trichothiodystrophy (TTD). The repair of damaged DNA involves at least 30 polypeptides within two different sub-pathways of NER known as transcription-coupled repair (TCR-NER) and global genome repair (GGR-NER). TCR refers to the expedited repair of lesions located in the actively transcribed strand of genes by RNA polymerase II (RNAP II). In GGR-NER the first step of damage recognition involves XPC-hHR23B complex together with XPE complex (in prokaryotes, uvrAB complex). The following steps of GGR-NER and TCR-NER are similar.

Genes
ligA (HY931_02205): DNA ligase (NAD+) [K01972; EC 6.5.1.2]
polA (HY931_02910): DNA polymerase I [K02335; EC 2.7.7.7]
uvrA (HY931_01245): excinuclease ABC subunit A [K03701]
uvrA (HY931_03945): excinuclease ABC subunit A [K03701]
uvrB (HY931_01255): excinuclease ABC subunit B [K03702]
